D-glycero-D-manno-heptose 7-phosphate biosynthesis in Photobacterium marinum

Class: Carbohydrate biosynthesis. Proteins placed by automatic annotation (unreviewed entries).

Sub-pathway: D-glycero-alpha-D-manno-heptose 7-phosphate and D-glycero-beta-D-manno-heptose 7-phosphate from sedoheptulose 7-phosphate
Step 1 of 1: D-sedoheptulose-7-phosphate isomerase (EC 5.3.1.28). Genes: gmhA (C942_02593, L8J6D4), gmhA (C942_04805, L8JC07)
  2 D-sedoheptulose 7-phosphate = D-glycero-alpha-D-manno-heptose 7-phosphate + D-glycero-beta-D-manno-heptose 7-phosphate [RHEA:27489]
